Aromatic Compounds Degradation, B Ketoadipate pathway in Oceanibaculum indicum P24
Subsystem of EMBL GEMs Oceanibaculum indicum P24, a genome-scale metabolic model of Oceanibaculum indicum P24. It holds 6 reactions and 4 genes.
The model file names no subsystems; reactions are grouped by the subsystem or pathway that their identifiers have in BiGG, VMH, KEGG or MetaCyc, so a group may be only a fragment of its pathway.

reaction | equation | compartment | EC | gene rule | PMID
DHSKDH: Dehydroshikimate dehydratase | 3-Dehydroshikimate => H2O + 3,4-Dihydroxybenzoate | cytosol | 4.2.1.118 | - | -
PCADYOX: Protocatechuate 3 4 dioxygenase | O2 + 3,4-Dihydroxybenzoate => 2 H+ + Cis,cis-Butadiene-1,2,4-tricarboxylate | cytosol | 1.13.11.3 | - | -
MUCCY_kt: MUCCY kt | H+ + Cis,cis-Butadiene-1,2,4-tricarboxylate => 4-Carboxymuconolactone | cytosol | 5.5.1.2 | - | -
4CMLCL_kt: 4CMLCL kt | H+ + 4-Carboxymuconolactone => CO2 + 5-Oxo-4,5-dihydrofuran-2-acetate | cytosol | 4.1.1.44 | WP_008942687.1 | -
OXOAEL: 3-oxoadipate enol-lactone hydrolase | H2O + 5-Oxo-4,5-dihydrofuran-2-acetate => H+ + 3-Oxoadipate | cytosol | 3.1.1.24 | WP_008945112.1 | -
3OADPCOAT: 3-oxoadipate CoA-transferase | Succinyl-CoA + 3-Oxoadipate => 3-Oxoadipyl-CoA + Succinate | cytosol | 2.8.3.6 | WP_008943873.1 and WP_008943874.1 | -

Genes: WP_008943873.1, WP_008943874.1, WP_008942687.1, WP_008945112.1